# GML
Organism: Homo sapiens
Evidence: text mining, prediction, high-throughput screens or automatic expansion of pathway diagrams; not curated as such by hand
Identifier: Q99445
Protein name: Glycosyl-phosphatidylinositol-anchored molecule-like protein

Text-mined or predicted regulation:
1. Transcription factors without a cited paper, each regulates transcription of GML: CTCF, EGR1, FOXA1, TFAP2C [PAZAR, DoRothEA confidence D]